Cell division > DNA replication > organelle machinery > RNA primer removal > plastidial RNA exonuclease
Arabidopsis thaliana, MapMan bin assignment (MapMan store resource 532)

Identifier: 13.1.6.6.1
Parent bin: Cell division > DNA replication > organelle machinery > RNA primer removal

Genes assigned to this bin (1):
- AT1G34380 (5'-3' exonuclease family protein)
